Polypeptide chain elongation in Ardenticatena maritima

Class: Protein biosynthesis. Proteins placed by automatic annotation (unreviewed entries).

Other members. Genes: efp (ARMA_1636, A0A0M8K772)
